Leucobacter denitrificans KACC 14055
====================================

Carbohydrate-active enzymes of this genome, by CAZy family (locus or protein name [GenBank protein]).
Taxonomy ID: 683042
Lineage: cellular organisms; Bacteria; Bacillati; Actinomycetota; Actinomycetes; Micrococcales; Microbacteriaceae; Leucobacter
Glycoside Hydrolases (GH) in 2 proteins; GlycosylTransferases (GT) in 25 proteins; Carbohydrate Esterases (CE) in 1 proteins

GH3 (1): H9L06_05025 [QNN63664.1]
GHnc (1): H9L06_00545 [QNN62919.1]
GT2 (8): H9L06_09210 [QNN62431.1]; H9L06_09095 [QNN62410.1]; H9L06_09105 [QNN62412.1]; H9L06_00420 [QNN62897.1]; H9L06_09185 [QNN62427.1]; H9L06_09170 [QNN62424.1]; H9L06_09135 [QNN62417.1]; H9L06_09465 [QNN62470.1]
GT4 (10): H9L06_09140 [QNN62418.1]; H9L06_07870 [QNN62200.1]; H9L06_05375 (fragment) [QNN63718.1]; H9L06_07030 [QNN62064.1]; H9L06_09220 [QNN62433.1]; H9L06_07035 [QNN63953.1]; H9L06_05380 (fragment) [QNN63719.1]; H9L06_09200 (fragment) [QNN62429.1]; H9L06_09080 [QNN62407.1]; H9L06_09215 [QNN62432.1]
GT20 (1): H9L06_07725 [QNN62176.1]
GT26 (1): H9L06_05390 [QNN63721.1]
GT28 (1): H9L06_03010 [QNN63322.1]
GT39 (1): H9L06_09735 [QNN64014.1]
GT51 (1): H9L06_05105 [QNN63907.1]
GT119 (2): H9L06_03015 (FtsW) [QNN63859.1]; H9L06_07620 [QNN62159.1]
CE14 (1): H9L06_10120 (McA) [QNN62584.1]